Thiamine diphosphate biosynthesis in Ferruginivarius sediminum

Class: Cofactor biosynthesis. Proteins placed by automatic annotation (unreviewed entries).

Sub-pathway: 4-methyl-5-(2-phosphoethyl)-thiazole from 5-(2-hydroxyethyl)-4-methylthiazole
Step 1 of 1: hydroxyethylthiazole kinase (EC 2.7.1.50). Genes: thiM (DRB17_00340, A0A369TEB0)
  5-(2-hydroxyethyl)-4-methylthiazole + ATP = 4-methyl-5-(2-phosphooxyethyl)-thiazole + ADP + H(+) [RHEA:24212]

Sub-pathway: thiamine phosphate from 4-amino-2-methyl-5-diphosphomethylpyrimidine and 4-methyl-5-(2-phosphoethyl)-thiazole
Step 1 of 1: thiamine phosphate synthase (EC 2.5.1.3). Genes: thiE (DRB17_00345, A0A369TEI5)
  4-methyl-5-(2-phosphooxyethyl)-thiazole + 4-amino-2-methyl-5-(diphosphooxymethyl)pyrimidine + H(+) = thiamine phosphate + diphosphate [RHEA:22328]
  2-[(2R,5Z)-2-carboxy-4-methylthiazol-5(2H)-ylidene]ethyl phosphate + 4-amino-2-methyl-5-(diphosphooxymethyl)pyrimidine + 2 H(+) = thiamine phosphate + CO2 + diphosphate [RHEA:47844]
  2-(2-carboxy-4-methylthiazol-5-yl)ethyl phosphate + 4-amino-2-methyl-5-(diphosphooxymethyl)pyrimidine + 2 H(+) = thiamine phosphate + CO2 + diphosphate [RHEA:47848]
Step 1 of 1: thiamine phosphate synthase (EC 2.5.1.3). Genes: thiE (DRB17_00685, A0A369TEF9)
  2-(2-carboxy-4-methylthiazol-5-yl)ethyl phosphate + 4-amino-2-methyl-5-(diphosphooxymethyl)pyrimidine + 2 H(+) = thiamine phosphate + CO2 + diphosphate [RHEA:47848]
  2-[(2R,5Z)-2-carboxy-4-methylthiazol-5(2H)-ylidene]ethyl phosphate + 4-amino-2-methyl-5-(diphosphooxymethyl)pyrimidine + 2 H(+) = thiamine phosphate + CO2 + diphosphate [RHEA:47844]
  4-methyl-5-(2-phosphooxyethyl)-thiazole + 4-amino-2-methyl-5-(diphosphooxymethyl)pyrimidine + H(+) = thiamine phosphate + diphosphate [RHEA:22328]

Sub-pathway: thiamine diphosphate from thiamine phosphate
Step 1 of 1: thiamine-phosphate kinase (EC 2.7.4.16). Genes: thiL (DRB17_01020, A0A369TLK7)
  thiamine phosphate + ATP = thiamine diphosphate + ADP [RHEA:15913]

Not placed at a step:
Member: tRNA uracil 4-sulfurtransferase (EC 2.8.1.4). Genes: thiI (DRB17_10780, A0A369T9M8)
  [ThiI sulfur-carrier protein]-S-sulfanyl-L-cysteine + a uridine in tRNA + 2 reduced [2Fe-2S]-[ferredoxin] + ATP + H(+) = [ThiI sulfur-carrier protein]-L-cysteine + a 4-thiouridine in tRNA + 2 oxidized [2Fe-2S]-[ferredoxin] + AMP + diphosphate [RHEA:24176]
  [ThiS sulfur-carrier protein]-C-terminal Gly-Gly-AMP + S-sulfanyl-L-cysteinyl-[cysteine desulfurase] + AH2 = [ThiS sulfur-carrier protein]-C-terminal-Gly-aminoethanethioate + L-cysteinyl-[cysteine desulfurase] + A + AMP + 2 H(+) [RHEA:43340]
Member: thiazole synthase (EC 2.8.1.10). Genes: thiG (DRB17_00680, A0A369TEP1)
  [ThiS sulfur-carrier protein]-C-terminal-Gly-aminoethanethioate + 2-iminoacetate + 1-deoxy-D-xylulose 5-phosphate = [ThiS sulfur-carrier protein]-C-terminal Gly-Gly + 2-[(2R,5Z)-2-carboxy-4-methylthiazol-5(2H)-ylidene]ethyl phosphate + 2 H2O + H(+) [RHEA:26297]
Member: aminopyrimidine aminohydrolase (EC 3.5.99.2). Genes: tenA (DRB17_13780, A0A369TEH0)
  4-amino-5-aminomethyl-2-methylpyrimidine + H2O = 4-amino-5-hydroxymethyl-2-methylpyrimidine + NH4(+) [RHEA:31799]
  thiamine + H2O = 5-(2-hydroxyethyl)-4-methylthiazole + 4-amino-5-hydroxymethyl-2-methylpyrimidine + H(+) [RHEA:17509]
Other members. Genes: thiD (DRB17_10795, A0A369T9H1), thiO (DRB17_00670, A0A369TGI0)
